Organism: Halomonas caseinilytica. Proteins placed by automatic annotation (unreviewed entries).

Sub-pathway: L-alanine and anthranilate from L-kynurenine
Step 1 of 1: kynureninase (EC 3.7.1.3). Genes: kynU (SAMN05192556_10587, A0A1M6V413)
  3-hydroxy-L-kynurenine + H2O = 3-hydroxyanthranilate + L-alanine + H(+) [RHEA:25143]
  L-kynurenine + H2O = anthranilate + L-alanine + H(+) [RHEA:16813]

Pathway: L-kynurenine degradation (amino-acid degradation) in Halomonas caseinilytica.
